Organism: Rhodospira trueperi. Proteins placed by automatic annotation (unreviewed entries).

Sub-pathway: L-tryptophan from chorismate
Step 1 of 5: anthranilate synthase (EC 4.1.3.27). Genes: trpE (SAMN05421720_103190, A0A1G7A6R3)
  chorismate + L-glutamine = anthranilate + pyruvate + L-glutamate + H(+) [RHEA:21732]
Step 2 of 5: anthranilate phosphoribosyltransferase (EC 2.4.2.18). Genes: trpD (SAMN05421720_106216, A0A1G7CTG2)
  N-(5-phospho-beta-D-ribosyl)anthranilate + diphosphate = 5-phospho-alpha-D-ribose 1-diphosphate + anthranilate [RHEA:11768]
Step 3 of 5: phosphoribosylanthranilate isomerase (EC 5.3.1.24). Genes: trpF (SAMN05421720_110109, A0A1G7F4J3)
  N-(5-phospho-beta-D-ribosyl)anthranilate = 1-(2-carboxyphenylamino)-1-deoxy-D-ribulose 5-phosphate [RHEA:21540]
Step 4 of 5: indole-3-glycerol-phosphate synthase (EC 4.1.1.48). Genes: trpC (SAMN05421720_106215, A0A1G7CTD3)
  1-(2-carboxyphenylamino)-1-deoxy-D-ribulose 5-phosphate + H(+) = (1S,2R)-1-C-(indol-3-yl)glycerol 3-phosphate + CO2 + H2O [RHEA:23476]
Step 5 of 5: tryptophan synthase (EC 4.2.1.20). Genes: trpB (SAMN05421720_105248, A0A1G7C0F4), trpB (SAMN05421720_11343, A0A1G7G1Q8), trpA (SAMN05421720_11344, A0A1G7G1X9)
  (1S,2R)-1-C-(indol-3-yl)glycerol 3-phosphate + L-serine = D-glyceraldehyde 3-phosphate + L-tryptophan + H2O [RHEA:10532]

Pathway: L-tryptophan biosynthesis (amino-acid biosynthesis) in Rhodospira trueperi.
